# Protein biosynthesis > translation initiation > Pre-Initiation Complex (PIC) module > eIF3 mRNA-to-PIC binding complex > component eIF3a

Organism: Zea mays
Source: MapMan bin assignment (MapMan store resource 537)

Genes assigned to this bin (2):
- LOC542747 (eukaryotic initiation factor 3)
- LOC103636806 (eukaryotic translation initiation factor 3 subunit A-like)

Identifier: 17.3.1.3.1
Parent bin: Protein biosynthesis > translation initiation > Pre-Initiation Complex (PIC) module > eIF3 mRNA-to-PIC binding complex
